One subsystem of EMBL GEMs Amycolatopsis halophila YIM 93223, a genome-scale metabolic model of Amycolatopsis halophila YIM 93223: 22 reactions and 17 genes.
The model file names no subsystems; reactions are grouped by the subsystem or pathway that their identifiers have in BiGG, VMH, KEGG or MetaCyc, so a group may be only a fragment of its pathway.

reaction | equation | compartment | EC | gene rule | PMID
Homoserine O trans acetylase | Acetyl-CoA + L-Homoserine <=> CoA + O Acetyl L homoserine | cytosol | 2.3.1.31 | - | -
O acetylhomoserine  thiol  lyase | Hydrogen sulfide + O Acetyl L homoserine => Acetate + H+ + L-Homocysteine | cytosol | 2.5.1.49 | WP_034267652.1 | -
Adenosylhomocysteinase | S-Adenosyl-L-homocysteine + H2O <=> Adenosine + L-Homocysteine | cytosol | 3.3.1.1 | WP_034269570.1 or WP_034274048.1 | -
Cystathionine beta synthase | L-Homocysteine + L-Serine => L-Cystathionine + H2O | cytosol | 4.2.1.22 | WP_034269941.1 or WP_051399587.1 | -
Cystathionine g lyase | L-Cystathionine + H2O => 2-Oxobutanoate + L-Cysteine + Ammonium | cytosol | 4.4.1.1 | WP_034267652.1 | -
Metb1 | L-Cysteine + O Acetyl L homoserine => Acetate + L-Cystathionine + H+ | cytosol | 2.5.1.48 | WP_034267652.1 | -
Cystathionine b-lyase | L-Cystathionine + H2O => L-Homocysteine + Ammonium + Pyruvate | cytosol | 4.4.1.8 | WP_034267652.1 | -
Homocysteine S-methyltransferase | S-Adenosyl-L-methionine + L-Homocysteine => S-Adenosyl-L-homocysteine + H+ + L-Methionine | cytosol | 2.1.1.10 | WP_034267157.1 | -
Cytosine 5 methyltransferase | S-Adenosyl-L-methionine + Cytosine <=> S-Adenosyl-L-homocysteine + H+ + 5-Methylcytosine | cytosol | 2.1.1.37 | - | -
Methionine adenosyltransferase | ATP + H2O + L-Methionine => S-Adenosyl-L-methionine + Phosphate + Diphosphate | cytosol | 2.5.1.6 | WP_034269560.1 or WP_034276798.1 | -
Methionine g lyase | H2O + L-Methionine => 2-Oxobutanoate + Ammonium + Methanethiol | cytosol | 4.4.1.11 | WP_034270698.1 | -
Methionine oxidation (spontaneous) | Hydrogen peroxide + L-Methionine => H2O + L-Methionine Sulfoxide | cytosol | - | none (spontaneous) | -
L-methionine-S-oxide reductase | L-Methionine Sulfoxide + Reduced thioredoxin => H2O + L-Methionine + Oxidized thioredoxin | cytosol | 1.8.4.14 | (WP_034267591.1 and WP_034267769.1) or (WP_034267591.1 and WP_034273731.1) or (WP_034267591.1 and WP_034273900.1) | -
Methionine oxidation 2 (spontaneous) | Hydrogen peroxide + L-Methionine => H2O + L-methionine-R-sulfoxide | cytosol | - | none (spontaneous) | -
L-methionine-R-sulfoxide reductase | L-methionine-R-sulfoxide + Reduced thioredoxin => H2O + L-Methionine + Oxidized thioredoxin | cytosol | 1.8.4.14 | WP_034272696.1 | -
Methionine synthase | 5-Methyltetrahydrofolate + L-Homocysteine => H+ + L-Methionine + 5,6,7,8-Tetrahydrofolate | cytosol | 2.1.1.13 | WP_034269577.1 or WP_034271874.1 or WP_034274050.1 | -
METS | 5-Methyltetrahydrofolate + L-Homocysteine => L-Methionine + 5,6,7,8-Tetrahydrofolate | cytosol | 2.1.1.13 | WP_034269577.1 or WP_034274050.1 | -
O-succinylhomoserine lyase (L-cysteine) | L-Cysteine + O-Succinyl-L-homoserine => L-Cystathionine + H+ + Succinate | cytosol | 2.5.1.48 | WP_034267652.1 | -
Homoserine O-succinyltransferase | L-Homoserine + Succinyl-CoA => CoA + O-Succinyl-L-homoserine | cytosol | 2.3.1.46 | - | -
O succinylhomoserine lyase  H2S | Hydrogen sulfide + O-Succinyl-L-homoserine => L-Homocysteine + Succinate | cytosol | 2.5.1.-, 2.5.1.48 | WP_034267652.1 | -
O-succinylhomoserine lyase (H2S) | Hydrogen sulfide + O-Succinyl-L-homoserine => H+ + L-Homocysteine + Succinate | cytosol | 2.5.1.48 | WP_034267652.1 | -
O succinylhomoserine lyase  elimination   reversible | H2O + O-Succinyl-L-homoserine => 2-Oxobutanoate + H+ + Ammonium + Succinate | cytosol | 4.2.99.9 | WP_034267652.1 or WP_034270698.1 | -

Subsystem: Methionine Metabolism